Organism: Triticum turgidum
Source: MapMan bin assignment (PLAZA 5.0)

Genes assigned to this bin (1):
- TRITD2Av1G015360

MapMan bin: Protein biosynthesis > organelle machinery > mitochondrial ribosome > large ribosomal subunit proteome > component mtRPL30
Identifier: 17.7.1.1.27
Parent bin: Protein biosynthesis > organelle machinery > mitochondrial ribosome > large ribosomal subunit proteome
